A KEGG organism pathway
Organism: Secundilactobacillus paracollinoides (Prokaryotes > Bacteria > Bacilli > Secundilactobacillus)
Projected from a reference pathway through KEGG orthologs, so not all of it need apply to this organism.

[Reaction sequence 1]
1. Tetrahydrofolate <=> 5,10-Methylenetetrahydrofolate. 5,10-Methylenetetrahydrofolate + Glycine + H2O <=> Tetrahydrofolate + L-Serine (R00945, EC 2.1.2.1). Catalysed by glycine hydroxymethyltransferase: glyA (AYR62_03805).
2. 5,10-Methylenetetrahydrofolate <=> 5,10-Methenyltetrahydrofolate. 5,10-Methylenetetrahydrofolate + NADP+ <=> 5,10-Methenyltetrahydrofolate + NADPH (R01220, EC 1.5.1.5). Catalysed by methylenetetrahydrofolate dehydrogenase (NADP+) / methenyltetrahydrofolate cyclohydrolase: AYR62_09330, AYR62_06810.
3. 5,10-Methenyltetrahydrofolate <=> 10-Formyltetrahydrofolate. 5,10-Methenyltetrahydrofolate + H2O <=> 10-Formyltetrahydrofolate + H+ (R01655, EC 3.5.4.9). Catalysed by methylenetetrahydrofolate dehydrogenase (NADP+) / methenyltetrahydrofolate cyclohydrolase: AYR62_09330, AYR62_06810.
4. 10-Formyltetrahydrofolate <=> Tetrahydrofolate. Tetrahydrofolate + Formate + ATP <=> ADP + Orthophosphate + 10-Formyltetrahydrofolate (R00943, EC 6.3.4.3). Catalysed by formate--tetrahydrofolate ligase: AYR62_06445.

[Further reactions]
  5,10-Methylenetetrahydrofolate <=> Dihydrofolate. dUMP + 5,10-Methylenetetrahydrofolate <=> Dihydrofolate + dTMP (R02101, EC 2.1.1.45). Catalysed by thymidylate synthase: AYR62_05940.
  Dihydrofolate <=> Tetrahydrofolate. Tetrahydrofolate + NAD+ <=> Dihydrofolate + NADH + H+ (R00936, EC 1.5.1.3). Catalysed by dihydrofolate reductase: AYR62_05945.
  Dihydrofolate <=> Tetrahydrofolate. Tetrahydrofolate + NADP+ <=> Dihydrofolate + NADPH + H+ (R00939, EC 1.5.1.3). Catalysed by dihydrofolate reductase: AYR62_05945.
  5,10-Methylenetetrahydrofolate => 5-Methyltetrahydrofolate. 5-Methyltetrahydrofolate + NAD+ <=> 5,10-Methylenetetrahydrofolate + NADH + H+ (R07168, EC 1.5.1.54). Catalysed by methylenetetrahydrofolate reductase (NADH): AYR62_11240.
  Folinic acid => 5,10-Methenyltetrahydrofolate. ATP + Folinic acid + H+ <=> ADP + Orthophosphate + 5,10-Methenyltetrahydrofolate (R02301, EC 6.3.3.2). Catalysed by 5-formyltetrahydrofolate cyclo-ligase: AYR62_06985.
  5,10-Methenyltetrahydrofolate => Tetrahydrofolate. 5'-Phosphoribosylglycinamide + 5,10-Methenyltetrahydrofolate + H2O <=> 5'-Phosphoribosyl-N-formylglycinamide + Tetrahydrofolate (R04326, EC 2.1.2.2). Catalysed by phosphoribosylglycinamide formyltransferase 1: AYR62_07450.
  10-Formyltetrahydrofolate => Tetrahydrofolate. L-Methionyl-tRNA + 10-Formyltetrahydrofolate <=> Tetrahydrofolate + N-Formylmethionyl-tRNA (R03940, EC 2.1.2.9). Catalysed by methionyl-tRNA formyltransferase: AYR62_06750.
  10-Formyltetrahydrofolate <=> Tetrahydrofolate. 10-Formyltetrahydrofolate + 5'-Phosphoribosylglycinamide <=> Tetrahydrofolate + 5'-Phosphoribosyl-N-formylglycinamide (R04325, EC 2.1.2.2). Catalysed by phosphoribosylglycinamide formyltransferase 1: AYR62_07450.
  10-Formyltetrahydrofolate <=> Tetrahydrofolate. 10-Formyltetrahydrofolate + 1-(5'-Phosphoribosyl)-5-amino-4-imidazolecarboxamide <=> Tetrahydrofolate + 1-(5'-Phosphoribosyl)-5-formamido-4-imidazolecarboxamide (R04560, EC 2.1.2.3). Catalysed by phosphoribosylaminoimidazolecarboxamide formyltransferase / IMP cyclohydrolase: purH (AYR62_07445).
  Folate => Tetrahydrofolate. Tetrahydrofolate + 2 NAD+ <=> Folate + 2 NADH + 2 H+ (R00937, EC 1.5.1.3). Catalysed by dihydrofolate reductase: AYR62_05945.
  Folate => Tetrahydrofolate. Tetrahydrofolate + 2 NADP+ <=> Folate + 2 NADPH + 2 H+ (R00940, EC 1.5.1.3). Catalysed by dihydrofolate reductase: AYR62_05945.
  Folate <=> Dihydrofolate. Dihydrofolate + NAD+ <=> Folate + NADH + H+ (R02235, EC 1.5.1.3). Catalysed by dihydrofolate reductase: AYR62_05945.
  Folate <=> Dihydrofolate. Dihydrofolate + NADP+ <=> Folate + NADPH + H+ (R02236, EC 1.5.1.3). Catalysed by dihydrofolate reductase: AYR62_05945.

This pathway is One carbon pool by folate - Secundilactobacillus paracollinoides.
KEGG pathway lpd00670
Class: Metabolism > Metabolism of cofactors and vitamins

[Modules complete in this genome]
  C1-unit interconversion, prokaryotes (M00140)
